Organism: Oryza alta
Source: MapMan bin assignment (PLAZA 5.0)

Biosynthesis (19):
GWHGAZTO000691, GWHGAZTO020401, GWHGAZTO020555, GWHGAZTO023942, GWHGAZTO038061, GWHGAZTO038366, GWHGAZTO039694, GWHGAZTO041053, GWHGAZTO044611, GWHGAZTO051921, GWHGAZTO053413, GWHGAZTO072039, GWHGAZTO072191, GWHGAZTO074013, GWHGAZTO086851, GWHGAZTO087128, GWHGAZTO088456, GWHGAZTO092116, GWHGAZTO098340

Modification and degradation (62):
GWHGAZTO000656, GWHGAZTO001591, GWHGAZTO001615, GWHGAZTO002183, GWHGAZTO002239, GWHGAZTO003514, GWHGAZTO010294, GWHGAZTO010299, GWHGAZTO010443, GWHGAZTO011327, GWHGAZTO011368, GWHGAZTO011369, GWHGAZTO013110, GWHGAZTO013173, GWHGAZTO013530, GWHGAZTO013536, GWHGAZTO014643, GWHGAZTO017208, GWHGAZTO020823, GWHGAZTO022285, GWHGAZTO023181, GWHGAZTO023749, GWHGAZTO028672, GWHGAZTO030613, GWHGAZTO031728,
GWHGAZTO035868, GWHGAZTO035935, GWHGAZTO035936, GWHGAZTO039388, GWHGAZTO045668, GWHGAZTO052499, GWHGAZTO054627, GWHGAZTO054686, GWHGAZTO055598, GWHGAZTO055869, GWHGAZTO060387, GWHGAZTO062509, GWHGAZTO062510, GWHGAZTO062514, GWHGAZTO062635, GWHGAZTO063428, GWHGAZTO063436, GWHGAZTO063482, GWHGAZTO063485, GWHGAZTO065074, GWHGAZTO065170, GWHGAZTO065492, GWHGAZTO066527, GWHGAZTO069835, GWHGAZTO069841,
GWHGAZTO072449, GWHGAZTO073939, GWHGAZTO078313, GWHGAZTO080268, GWHGAZTO081286, GWHGAZTO084797, GWHGAZTO084879, GWHGAZTO088102, GWHGAZTO093128, GWHGAZTO093129, GWHGAZTO096247, GWHGAZTO098903

MapMan bin: Cell wall organisation > pectin > rhamnogalacturonan I
Identifier: 21.3.2
Parent bin: Cell wall organisation > pectin
Child terms with annotated genes: Cell wall organisation > pectin > rhamnogalacturonan I > biosynthesis (19); Cell wall organisation > pectin > rhamnogalacturonan I > modification and degradation (62)
